One subsystem of AGORA2 Enterococcus faecalis ERR1204022, a genome-scale metabolic model of Enterococcus faecalis ERR1204022, version 2.01: 4 reactions and 4 genes.

- Adenine + 5-Phospho-alpha-D-ribose 1-diphosphate => AMP + Diphosphate in the cytosol. Adenine Phosphoribosyltransferase (EC 2.4.2.7, 2.4.2.8), encoded by ERR1204022.contigs.RAST.CDS.1884. Rhea 16612; KEGG R00190; MetaNetX MNXR95482.
- Guanine + 5-Phospho-alpha-D-ribose 1-diphosphate => GMP + Diphosphate in the cytosol. Guanine Phosphoribosyltransferase (EC 2.4.2.22, 2.4.2.7, 2.4.2.8), encoded by ERR1204022.contigs.RAST.CDS.833. Rhea 25427; KEGG R01229; MetaNetX MNXR100409.
- Hypoxanthine + 5-Phospho-alpha-D-ribose 1-diphosphate => IMP + Diphosphate in the cytosol. Hypoxanthine Phosphoribosyltransferase (Hypoxanthine) (EC 2.4.2.8), encoded by ERR1204022.contigs.RAST.CDS.833. Rhea 17976; KEGG R01132; MetaNetX MNXR100752.
- 5-Phospho-alpha-D-ribose 1-diphosphate + uracil => Diphosphate + UMP in the cytosol. uracil phosphoribosyltransferase (EC 2.4.2.9), encoded by ERR1204022.contigs.RAST.CDS.1852 and (ERR1204022.contigs.RAST.CDS.2383 or ERR1204022.contigs.RAST.CDS.1852). KEGG R00966; MetaNetX MNXR105142.

Genes: ERR1204022.contigs.RAST.CDS.1884, ERR1204022.contigs.RAST.CDS.833, ERR1204022.contigs.RAST.CDS.1852, ERR1204022.contigs.RAST.CDS.2383

Subsystem: Nucleotide salvage pathway